Putative Transporters in Fuerstia marisgermanicae NH11
Subsystem of EMBL GEMs Fuerstia marisgermanicae NH11, a genome-scale metabolic model of Fuerstia marisgermanicae NH11. It holds 3 reactions and 2 genes.
The model file names no subsystems; reactions are grouped by the subsystem or pathway that their identifiers have in BiGG, VMH, KEGG or MetaCyc, so a group may be only a fragment of its pathway.

1. D-galactarte transport via proton symport, reversible
   D-Galactarate [extracellular space] + H+ [extracellular space] <-> D-Galactarate [cytosol] + H+ [cytosol]

2. D-glucarate transport via proton symport, reversible
   D-Glucarate [extracellular space] + H+ [extracellular space] <-> D-Glucarate [cytosol] + H+ [cytosol]
   Genes: WP_077024190.1

3. 3-hydroxycinnamic acid transport via proton symport, reversible
   3-hydroxycinnamic acid [extracellular space] + H+ [extracellular space] <-> 3-hydroxycinnamic acid [cytosol] + H+ [cytosol]
   Genes: WP_077026583.1